# IgSF CAM signaling - Cyphomyrmex costatus
KEGG pathway ccoa04517
Organism: Cyphomyrmex costatus (Eukaryotes > Animals > Insects > Hymenoptera)
Derived from the reference map by orthology, which does not show that the pathway is active here.
Only part of this genome's gene assignments is listed here.

Interactions and regulation (reference wiring, genes placed by orthology)
- Nrg binds Nrg.
- Nrg activates 108778933 [ANK2].
- 108778933 [ANK2] binds alpha-Spec.
- Fak activates Src64B.
- Src64B activates Rho1.
- sl activates D-myo-Inositol 1,4,5-trisphosphate.
- cno activates Rap1.
- 108781683 [RAPGEF2] activates Rap1.
- Abl inhibits arm by phosphorylation.
- 108783237 [AIP3] activates Rap1.
- Akt inhibits 108778791 [GSK3B] by phosphorylation.
- 108778791 [GSK3B] inhibits arm by phosphorylation.
- cora binds alpha-Spec.
- 108774271 [CDC42] activates IRSp53.
- Pax inhibits Arf51F.
- Lar binds Lar.
- Lar activates Liprin-alpha and the complex of ckn + 108777422 [CASK]/108777423 [CASK].
- sns binds sns.
- sns activates the complex of 108783106 [PARD3] + 108773970 [PARD6] + aPKC.
- 108781101 [WASL] indirectly activates Arpc5 group (Arpc5, Arpc4, Arpc3A, Arpc1, Arp3, Arp2, Arpc2).
- Rho1 indirectly activates Fak, Pax and 108779917 [MYLK].
- Rho1 activates Actn.
- Pkc53E indirectly activates 108777591 [P38], bsk and rl.
- Dok indirectly activates vap.
- cno activates smash, Actn, 108772973 [SORBS1], Vinc and 108774271 [CDC42].
- sl indirectly activates Calcium cation.
- sl indirectly activates rl.
- drk indirectly activates Pi3K21B/Pi3K92E.
- Pi3K21B/Pi3K92E indirectly activates Akt.
- Vav indirectly activates sl.
- Pi3K21B/Pi3K92E indirectly activates Pdk1.
- Pdk1 indirectly activates Akt.

Genes
- 108779917: myosin light chain kinase, smooth muscle-like [K00907; EC 2.7.11.18]
- Pi3K92E (108779246): phosphatidylinositol-4,5-bisphosphate 3-kinase catalytic subunit alpha/beta/delta [K00922; EC 2.7.1.153]
- sl (108780884): phosphatidylinositol phospholipase C, gamma-1 [K01116; EC 3.1.4.11]
- arm (108781211): catenin beta 1 [K02105]
- Pi3K21B (108776627): phosphoinositide-3-kinase regulatory subunit alpha/beta/delta [K02649]
- Pkc53E (108782300): protein kinase C, brain isozyme isoform X1 [K02677; EC 2.7.11.13]
- 108778791: glycogen synthase kinase-3 beta isoform X1 [K03083; EC 2.7.11.26]
- 108781077: TNF receptor-associated factor 6 [K03175; EC 2.3.2.27]
- 108783106: partitioning defective protein 3 [K04237]
- vap (108775684): Ras GTPase-activating protein 1 [K04352]
- Rap1 (108773782): Ras-related protein Rap-1A [K04353]
- Cad96Ca (108782804): tyrosine kinase receptor Cad96Ca [K04362; EC 2.7.10.1]
- drk (108782210): growth factor receptor-bound protein 2 [K04364]
- Dsor1 (108773340): dual specificity mitogen-activated protein kinase kinase dSOR1 [K04368; EC 2.7.12.2]
- rl (108781516): mitogen-activated protein kinase 1 [K04371; EC 2.7.11.24]
- 108774271: cdc42 homolog [K04393]
- bsk (108782854): stress-activated protein kinase JNK [K04440; EC 2.7.11.24]
- 108777591: mitogen-activated protein kinase 14B-like isoform X1 [K04441; EC 2.7.11.24]
- Akt (108780085): RAC-beta serine/threonine-protein kinase B [K04456; EC 2.7.11.1]
- Rho1 (108783282): Ras homolog gene family, member A [K04513]
- Appl (108780327): amyloid beta A4 protein [K04520]
- shaker (108778041): potassium voltage-gated channel Shaker-related subfamily A member 1 [K04874]
- IRSp53 (108777550): BAI1-associated protein 2 [K05627]
- 108783237: atrophin-1 interacting protein 3 (BAI1-associated protein 1) [K05631]
- Lar (108778225): receptor-type tyrosine-protein phosphatase F [K05695; EC 3.1.3.48]
- Actn (108781601): actinin alpha 1/4 [K05699]
- Vinc (108779764): vinculin [K05700]
- cno (108781362): afadin [K05702]
- Src64B (108775447): tyrosine-protein kinase Src64B isoform X1 [K05704; EC 2.7.10.2]
- Fak (108780404): focal adhesion kinase 1 [K05725; EC 2.7.10.2]
- 108778239: tyrosine-protein kinase CSK-like [K05728; EC 2.7.10.4]
- Vav (108775940): guanine nucleotide exchange factor VAV [K05730]
- mbt (108783254): serine/threonine-protein kinase PAK mbt isoform X1 [K05736; EC 2.7.11.1]
- Arpc5 (108776186): actin related protein 2/3 complex, subunit 5 [K05754]
- Arpc4 (108782231): actin related protein 2/3 complex, subunit 4 [K05755]
- Arpc3A (108772175): actin related protein 2/3 complex, subunit 3 [K05756]
- Arpc1 (108781289): actin related protein 2/3 complex, subunit 1A/1B [K05757]
- Arpc2 (108771913): actin related protein 2/3 complex, subunit 2 [K05758]
- Pax (108782188): paxillin [K05760]
- aPKC (108775857): atypical protein kinase C [K06069; EC 2.7.11.13]
- smash (108778793): F-box protein 20 [K06084]
- 108772973: sorbin and SH3 domain containing protein 1 [K06086]
- 108773970: partitioning defective 6 homolog gamma-like [K06093]
- 108777422: peripheral plasma membrane protein CASK isoform X1 [K06103; EC 2.7.11.1]
- 108777423: peripheral plasma membrane protein CASK-like [K06103; EC 2.7.11.1]
- alpha-Spec (108782338): spectrin alpha, non-erythrocytic (fodrin) [K06114]
- Pdk1 (108775257): 3-phosphoinositide-dependent protein kinase 1 [K06276; EC 2.7.11.1]
- Fas2 (108772584): neural cell adhesion molecule [K06491]
- Abl (108779217): tyrosine-protein kinase Abl [K06619; EC 2.7.10.2]
- Nrg (108773087): neuronal cell adhesion molecule [K06756]
- 108773600: slit 1 [K06838]
- sli (108777018): slit 2 [K06839]
- 108780251: netrin 1 [K06843]
- 108777178: tyrosine-protein phosphatase non-receptor type 11 [K07293; EC 3.1.3.48]
- 108780356: tubulin alpha-1 chain-like [K07374]
- 108772199: tubulin beta-1 chain [K07375]
- 108772200: tubulin beta chain-like [K07375]
- Nlg3 (108772250): neuroligin-1 [K07378]
- Nrx-IV (108778479): contactin associated protein-like 2 [K07380]
- Arf51F (108777125): ADP-ribosylation factor 6 [K07941]
- 108781683: Rap guanine nucleotide exchange factor 2 [K08018]
- 108778933: ankyrin-2 [K09255]
- zip (108777817): myosin heavy chain 9/10/11/14 [K10352]
- 108774263: dynein light chain LC8-type [K10418]
- Mlc-c (108783509): myosin light chain 6 [K12751]
- sqh (108782128): myosin regulatory light chain 12 [K12757]
- Arp2 (108778501): actin-related protein 2 [K17260]
- Arp3 (108779839): actin-related protein 3 [K18584]
- 108775172: metastasis suppressor protein 1 [K20128]
- Dok (108771715): docking protein 2 [K20234]
- ckn (108780904): CASK-interacting protein [K21952]
- 108781101: neural Wiskott-Aldrich syndrome protein [K23612]
- cora (108783030): band 4.1-like protein 1/2/3 [K23961]
- sns (108780999): nephrin [K24496]
- Liprin-alpha (108773896): liprin-alpha [K26226]
- vari (108779518): MAGUK p55 subfamily member 6 [K28619]
